Vitamin B12 metabolism in Gemmiger formicilis ERR1203953
Subsystem of AGORA2 Gemmiger formicilis ERR1203953, a genome-scale metabolic model of Gemmiger formicilis ERR1203953, version 2.01. It holds 19 reactions and 11 genes.
Reactions are grouped by the subsystem they have in other AGORA2 strains.

- Adenosyl cobyrinate diamide + 4 ATP + 4 L-glutamine + 4 Water -> adenosyl-cobyric acid + 4 ADP + 4 L-glutamate + 4 proton + 4 hydrogenphosphate in the cytoplasm. adenosylcobyric acid synthase (glutamine-hydrolysing) (EC 6.3.5.10), encoded by ERR1203953.contigs.RAST.CDS.2846.
- adenosyl-cobyric acid + 1-Aminopropan-2-ol + ATP -> Adenosyl cobinamide + ADP + proton + hydrogenphosphate in the cytoplasm. adenosylcobinamide-phosphate synthase (EC 6.3.1.10), encoded by ERR1203953.contigs.RAST.CDS.2848.
- Adenosyl cobinamide + ATP -> Adenosyl cobinamide phosphate + ADP + proton in the cytoplasm. Adenosyl cobinamide kinase (EC 2.7.1.156), encoded by ERR1203953.contigs.RAST.CDS.2852.
- Adenosyl cobinamide phosphate + GTP + proton -> Adenosine-GDP-cobinamide + Diphosphate in the cytoplasm. Adenosyl cobinamide phosphate guanyltransferase (EC 2.7.1.156), encoded by ERR1203953.contigs.RAST.CDS.2852.
- Adenosine-GDP-cobinamide + N1-(alpha-D-ribosyl)-5,6-dimethylbenzimidazole -> Adenosylcobalamin + GMP + proton in the cytoplasm. Adenosylcobalamin 5-phosphate synthase (EC 3.1.3.73), encoded by ERR1203953.contigs.RAST.CDS.2851.
- Adenosyl cobinamide + GTP -> Adenosyl cobinamide phosphate + GDP + proton in the cytoplasm. Adenosyl cobinamide kinase (GTP) (EC 2.7.1.156), encoded by ERR1203953.contigs.RAST.CDS.2852.
- ATP + Cobinamide + proton <-> Adenosyl cobinamide + triphosphate(5-) in the cytoplasm. Cobinamide adenyltransferase (EC 2.5.1.17), no gene assigned.
- adenosyl-cobyric acid + D-1-Aminopropan-2-ol O-phosphate + ATP -> Adenosyl cobinamide phosphate + ADP + proton + hydrogenphosphate in the cytoplasm. adenosylcobinamide-phosphate synthase (EC 6.3.1.10), encoded by ERR1203953.contigs.RAST.CDS.2848.
- S-Adenosyl-L-methionine + cobalt-precorrin 3 -> S-Adenosyl-L-homocysteine + cobalt-precorrin 4 in the cytoplasm. precorrin-3B C17-methyltransferase (EC 2.1.1.131), encoded by ERR1203953.contigs.RAST.CDS.2857.
- S-Adenosyl-L-methionine + cobalt-precorrin 4 -> S-Adenosyl-L-homocysteine + cobalt-precorrin 5 + proton in the cytoplasm. precorrin-4 C11-methyltransferase (EC 2.1.1.133), encoded by ERR1203953.contigs.RAST.CDS.2859.
- cobalt-precorrin 8 <-> Cobyrinate in the cytoplasm. precorrin-8X methylmutase (EC 5.4.1.2), encoded by ERR1203953.contigs.RAST.CDS.2845.
- 2 S-Adenosyl-L-methionine + Coproporphyrinogen III -> 2 Carbon dioxide + 2 5-Deoxyadenosine + 2 L-methionine + Protoporphyrinogen IX in the cytoplasm. Oxygen Independent coproporphyrinogen-III oxidase (EC 1.3.99.22), no gene assigned.
- S-Adenosyl-L-methionine + Precorrin 3B -> S-Adenosyl-L-homocysteine + 3 proton + Precorrin 4 in the cytoplasm. precorrin-3B C17-methyltransferase (EC 2.1.1.131), encoded by ERR1203953.contigs.RAST.CDS.2857.
- S-Adenosyl-L-methionine + Precorrin 4 -> S-Adenosyl-L-homocysteine + proton + Precorrin 5 in the cytoplasm. precorrin-4 C11-methyltransferase (EC 2.1.1.133), encoded by ERR1203953.contigs.RAST.CDS.2859.
- proton + Precorrin 8 -> Hydrogenobyrinate in the cytoplasm. precorrin-8X methylmutase (EC 5.4.1.2), encoded by ERR1203953.contigs.RAST.CDS.2845.
- N1-(5-Phospho-alpha-D-ribosyl)-5,6-dimethylbenzimidazole + Water -> hydrogenphosphate + N1-(alpha-D-ribosyl)-5,6-dimethylbenzimidazole in the cytoplasm. alpha-ribazole 5-phosphate phosphatase (EC 3.1.3.-), encoded by ERR1203953.contigs.RAST.CDS.114.
- Co2+ + sirohydrochlorin -> cobalt-precorrin 2 + proton in the cytoplasm. sirohydrochlorin cobaltochelatase, irreversible (EC 4.99.1.3), encoded by ERR1203953.contigs.RAST.CDS.2864 or ERR1203953.contigs.RAST.CDS.2863.
- Fe2+ + sirohydrochlorin -> 3 proton + Siroheme in the cytoplasm. sirohydrochlorin ferrochelatase (EC 2.1.1.107, 1.3.1.76, 4.99.1.4), encoded by ERR1203953.contigs.RAST.CDS.2864.
- proton + L-Threonine O-3-phosphate -> D-1-Aminopropan-2-ol O-phosphate + Carbon dioxide in the cytoplasm. threonine-phosphate decarboxylase (EC 4.1.1.81), encoded by ERR1203953.contigs.RAST.CDS.2847.

Genes: ERR1203953.contigs.RAST.CDS.2852, ERR1203953.contigs.RAST.CDS.2848, ERR1203953.contigs.RAST.CDS.2846, ERR1203953.contigs.RAST.CDS.2851, ERR1203953.contigs.RAST.CDS.2857, ERR1203953.contigs.RAST.CDS.2859, ERR1203953.contigs.RAST.CDS.2845, ERR1203953.contigs.RAST.CDS.114, ERR1203953.contigs.RAST.CDS.2864, ERR1203953.contigs.RAST.CDS.2863, ERR1203953.contigs.RAST.CDS.2847